MapMan bin: Redox homeostasis > thiol-based redox regulation > thioredoxin activities > X-type thioredoxin
Species: Gossypium hirsutum
Database: MapMan bin assignment (PLAZA 5.0)
Identifier: 10.4.3.4
Parent bin: Redox homeostasis > thiol-based redox regulation > thioredoxin activities

Genes assigned to this bin (2):
- Gohir.A04G109000
- Gohir.D04G148500
